Organism: Sediminihabitans luteus. Proteins placed by automatic annotation (unreviewed entries).

Other members. Genes: CLV28_2843 (A0A2M9CCE3), CLV28_1726 (A0A2M9CQN0), CLV28_1052 (A0A2M9D0V8)

Pathway: phospholipid metabolism (lipid metabolism) in Sediminihabitans luteus.
